A KEGG organism pathway
Organism: Candidatus Mycobacterium methanotrophicum (Prokaryotes > Bacteria > Actinomycetota > Mycobacterium)
Derived from the reference map by orthology, which does not show that the pathway is active here.
Only part of this genome's gene assignments is listed here.

Reaction sequence 1 (genes listed for only part of it)
(1) Phosphoenolpyruvate + D-Erythrose 4-phosphate => 2-Dehydro-3-deoxy-D-arabino-heptonate 7-phosphate. Phosphoenolpyruvate + D-Erythrose 4-phosphate + H2O <=> 2-Dehydro-3-deoxy-D-arabino-heptonate 7-phosphate + Orthophosphate (R01826, EC 2.5.1.54). Catalysed by 3-deoxy-7-phosphoheptulonate synthase: M5I08_13835.
(2) 2-Dehydro-3-deoxy-D-arabino-heptonate 7-phosphate => 3-Dehydroquinate. 2-Dehydro-3-deoxy-D-arabino-heptonate 7-phosphate <=> 3-Dehydroquinate + Orthophosphate (R03083, EC 4.2.3.4). Catalysed by 3-dehydroquinate synthase: aroB (M5I08_12110).
(3) 3-Dehydroquinate <=> 3-Dehydroshikimate. 3-Dehydroquinate <=> 3-Dehydroshikimate + H2O (R03084, EC 4.2.1.10). Catalysed by 3-dehydroquinate dehydratase II: aroQ (M5I08_12115).
(4) 3-Dehydroshikimate <=> Shikimate. Reaction R02413.
(5) Shikimate => Shikimate 3-phosphate. Reaction R02412.
(6) Shikimate 3-phosphate <=> 5-O-(1-Carboxyvinyl)-3-phosphoshikimate. Phosphoenolpyruvate + Shikimate 3-phosphate <=> Orthophosphate + 5-O-(1-Carboxyvinyl)-3-phosphoshikimate (R03460, EC 2.5.1.19). Catalysed by 3-phosphoshikimate 1-carboxyvinyltransferase: aroA (M5I08_09205).
(7) 5-O-(1-Carboxyvinyl)-3-phosphoshikimate => Chorismate. 5-O-(1-Carboxyvinyl)-3-phosphoshikimate <=> Chorismate + Orthophosphate (R01714, EC 4.2.3.5). Catalysed by chorismate synthase: aroC (M5I08_12100).

Reaction sequence 2 (genes listed for only part of it)
(1) Chorismate => Anthranilate. Reaction R00985 or R00986.
(2) Anthranilate <=> N-(5-Phospho-D-ribosyl)anthranilate. N-(5-Phospho-D-ribosyl)anthranilate + Diphosphate <=> Anthranilate + 5-Phospho-alpha-D-ribose 1-diphosphate (R01073, EC 2.4.2.18). Catalysed by anthranilate phosphoribosyltransferase: trpD (M5I08_13910).
(3) N-(5-Phospho-D-ribosyl)anthranilate <=> 1-(2-Carboxyphenylamino)-1-deoxy-D-ribulose 5-phosphate (R03509, EC 5.3.1.24). Catalysed by phosphoribosyl isomerase A: priA (M5I08_09605).
(4) 1-(2-Carboxyphenylamino)-1-deoxy-D-ribulose 5-phosphate <=> Indoleglycerol phosphate. 1-(2-Carboxyphenylamino)-1-deoxy-D-ribulose 5-phosphate <=> Indoleglycerol phosphate + CO2 + H2O (R03508, EC 4.1.1.48). Catalysed by indole-3-glycerol phosphate synthase: trpC (M5I08_09675).
(5) Indoleglycerol phosphate <=> L-Tryptophan. L-Serine + Indoleglycerol phosphate <=> L-Tryptophan + D-Glyceraldehyde 3-phosphate + H2O (R02722, EC 4.2.1.20). Catalysed by tryptophan synthase alpha chain: trpA (M5I08_09685); tryptophan synthase beta chain: trpB (M5I08_09680).

Further reactions
- Prephenate => Phenylpyruvate. Prephenate <=> Phenylpyruvate + H2O + CO2 (R01373, EC 4.2.1.51). Catalysed by prephenate dehydratase: pheA (M5I08_00410).
- Phenylpyruvate <=> L-Phenylalanine. L-Phenylalanine + 2-Oxoglutarate <=> Phenylpyruvate + L-Glutamate (R00694, EC 2.6.1.9). Catalysed by histidinol-phosphate aminotransferase: M5I08_00705, M5I08_09585, cobC (M5I08_10530).
- 3-(4-Hydroxyphenyl)pyruvate <=> L-Tyrosine. L-Tyrosine + 2-Oxoglutarate <=> 3-(4-Hydroxyphenyl)pyruvate + L-Glutamate (R00734, EC 2.6.1.9). Catalysed by histidinol-phosphate aminotransferase: M5I08_00705, M5I08_09585, cobC.
- L-Arogenate => L-Phenylalanine. L-Arogenate <=> L-Phenylalanine + H2O + CO2 (R00691, EC 4.2.1.51). Catalysed by prephenate dehydratase: pheA.
- Indoleglycerol phosphate <=> Indole. Indoleglycerol phosphate <=> Indole + D-Glyceraldehyde 3-phosphate (R02340, EC 4.2.1.20). Catalysed by tryptophan synthase alpha chain: trpA; tryptophan synthase beta chain: trpB.
- Indole => L-Tryptophan. L-Serine + Indole <=> L-Tryptophan + H2O (R00674, EC 4.2.1.20). Catalysed by tryptophan synthase alpha chain: trpA; tryptophan synthase beta chain: trpB.

The pathway described above: Phenylalanine, tyrosine and tryptophan biosynthesis - Candidatus Mycobacterium methanotrophicum
KEGG pathway mmeh00400
Class: Metabolism > Amino acid metabolism
